A KEGG organism pathway
Organism: Cordyceps militaris (Eukaryotes > Fungi > Ascomycetes > Sordariomycetes)
Projected from a reference pathway through KEGG orthologs, so not all of it need apply to this organism.

[Reaction sequence 1]
(1) L-Glutamate => gamma-L-Glutamyl-L-cysteine. ATP + L-Glutamate + L-Cysteine <=> ADP + Orthophosphate + gamma-L-Glutamyl-L-cysteine (R00894, EC 6.3.2.2). Catalysed by glutamate---cysteine ligase catalytic subunit: CCM_00539; glutamate---cysteine ligase regulatory subunit: CCM_08133.
(2) gamma-L-Glutamyl-L-cysteine => Glutathione. ATP + gamma-L-Glutamyl-L-cysteine + Glycine <=> ADP + Orthophosphate + Glutathione (R00497, EC 6.3.2.3). Catalysed by glutathione synthase: CCM_01501.

[Further reactions]
* 5-Oxoproline => L-Glutamate. ATP + 5-Oxoproline + 2 H2O <=> ADP + Orthophosphate + L-Glutamate (R00251, EC 3.5.2.9). Catalysed by 5-oxoprolinase (ATP-hydrolysing): CCM_05361, CCM_07164.
* NADPH + Glutathione disulfide => NADP+ + Glutathione. 2 Glutathione + NADP+ <=> Glutathione disulfide + NADPH + H+ (R00115, EC 1.8.1.7). Catalysed by glutathione reductase (NADPH): CCM_09201.
* Glutathione => Cys-Gly + L-Glutamate. Glutathione + H2O <=> Cys-Gly + L-Glutamate (R00494, EC 3.4.19.13). Catalysed by gamma-glutamyltranspeptidase / glutathione hydrolase: CCM_05577, CCM_05722, CCM_02065, CCM_02473, CCM_09583.
* Cys-Gly => Glycine + L-Cysteine. Cys-Gly + H2O <=> L-Cysteine + Glycine (R00899, EC 3.4.13.-). Catalysed by Cys-Gly metallodipeptidase DUG1: CCM_05545.
* Glutathione + L-Amino acid => (5-L-Glutamyl)-L-amino acid + Cys-Gly. Glutathione + L-Amino acid <=> Cys-Gly + (5-L-Glutamyl)-L-amino acid (R01262, EC 2.3.2.2). Catalysed by gamma-glutamyltranspeptidase / glutathione hydrolase: CCM_05577, CCM_05722, CCM_02065, CCM_02473, CCM_09583.
* RX + Glutathione => R-S-Glutathione. RX + Glutathione <=> Halide + R-S-Glutathione (R03522, EC 2.5.1.18). Catalysed by glutathione S-transferase: CCM_05274, CCM_01615, CCM_02411, CCM_03961, CCM_03992, CCM_06544, CCM_02549, CCM_09672, CCM_01103; glutathione S-transferase kappa 1: CCM_01814.
* R-S-Glutathione => R-S-Cysteinylglycine + L-Glutamate. R-S-Glutathione + H2O <=> R-S-Cysteinylglycine + L-Glutamate (R03916, EC 2.3.2.2). Catalysed by gamma-glutamyltranspeptidase / glutathione hydrolase: CCM_05577, CCM_05722, CCM_02065, CCM_02473, CCM_09583.
* R-S-Cysteinylglycine => S-Substituted L-cysteine + Glycine. R-S-Cysteinylglycine + H2O <=> S-Substituted L-cysteine + Glycine (R04951, EC 3.4.13.-). Catalysed by Cys-Gly metallodipeptidase DUG1: CCM_05545.
* Glutathione <=> Cys-Gly + 5-Oxoproline (R11861, EC 4.3.2.7). Catalysed by glutathione-specific gamma-glutamylcyclotransferase: CCM_06345.
* Tryparedoxin => Tryparedoxin disulfide. 2'-Deoxyribonucleoside diphosphate + Tryparedoxin disulfide + H2O <=> Ribonucleoside diphosphate + Tryparedoxin (R08363, EC 1.17.4.1). Catalysed by ribonucleoside-diphosphate reductase subunit M1: CCM_01863; ribonucleoside-diphosphate reductase subunit M2: CCM_05761.
* Trypanothione => Trypanothione disulfide. 2'-Deoxyribonucleoside diphosphate + Trypanothione disulfide + H2O <=> Ribonucleoside diphosphate + Trypanothione (R08364, EC 1.17.4.1). Catalysed by ribonucleoside-diphosphate reductase subunit M1: CCM_01863; ribonucleoside-diphosphate reductase subunit M2: CCM_05761.
* NADP+ => NADPH. Isocitrate + NADP+ <=> 2-Oxoglutarate + CO2 + NADPH + H+ (R00267, EC 1.1.1.42). Catalysed by isocitrate dehydrogenase: CCM_08506.
* NADP+ => NADPH. 6-Phospho-D-gluconate + NADP+ <=> D-Ribulose 5-phosphate + CO2 + NADPH + H+ (R01528, EC 1.1.1.44). Catalysed by 6-phosphogluconate dehydrogenase: CCM_06873.
* NADP+ => NADPH. beta-D-Glucose 6-phosphate + NADP+ <=> D-Glucono-1,5-lactone 6-phosphate + NADPH + H+ (R02736, EC 1.1.1.363, 1.1.1.49). Catalysed by glucose-6-phosphate 1-dehydrogenase: CCM_06983.
* L-Ornithine => Putrescine. L-Ornithine <=> Putrescine + CO2 (R00670, EC 4.1.1.17). Catalysed by ornithine decarboxylase: CCM_07906.
* Putrescine => Spermidine. S-Adenosylmethioninamine + Putrescine <=> 5'-Methylthioadenosine + Spermidine (R01920, EC 2.5.1.16). Catalysed by spermidine synthase: CCM_00554.
* Cadaverine => Aminopropylcadaverine. S-Adenosylmethioninamine + Cadaverine <=> 5'-Methylthioadenosine + Aminopropylcadaverine (R08359, EC 2.5.1.16). Catalysed by spermidine synthase: CCM_00554.

The pathway described above: Glutathione metabolism - Cordyceps militaris
KEGG pathway cmt00480
Class: Metabolism > Metabolism of other amino acids

[Modules complete in this genome]
* Glutathione biosynthesis, glutamate => glutathione (M00118)
